Organism: Zoysia japonica ssp. nagirizaki
Source: MapMan bin assignment (PLAZA 5.0)

Genes assigned to this bin (1):
- Zjn_sc00032.1.g00880.1.sm.mkhc

MapMan bin: Lipid metabolism > fatty acid biosynthesis > acetyl-CoA carboxylation > monomeric acetyl-CoA carboxylase
Identifier: 5.1.3.1
Parent bin: Lipid metabolism > fatty acid biosynthesis > acetyl-CoA carboxylation
